Tricarboxylic acid cycle in Nesterenkonia salmonea

Class: Carbohydrate metabolism. Proteins placed by automatic annotation (unreviewed entries).

Sub-pathway: succinyl-CoA from 2-oxoglutarate (dehydrogenase route)
Step 1 of 1: dihydrolipoyllysine-residue succinyltransferase (EC 2.3.1.61); oxoglutarate dehydrogenase (succinyl-transferring) (EC 1.2.4.2). Genes: FEF26_12545 (A0A5R9BA17)
  N(6)-[(R)-dihydrolipoyl]-L-lysyl-[protein] + succinyl-CoA = N(6)-[(R)-S(8)-succinyldihydrolipoyl]-L-lysyl-[protein] + CoA [RHEA:15213]
  N(6)-[(R)-lipoyl]-L-lysyl-[protein] + 2-oxoglutarate + H(+) = N(6)-[(R)-S(8)-succinyldihydrolipoyl]-L-lysyl-[protein] + CO2 [RHEA:12188]

Sub-pathway: succinate from succinyl-CoA (ligase route)
Step 1 of 1: succinate--CoA ligase (ADP-forming) (EC 6.2.1.5); succinate--CoA ligase (GDP-forming) (EC 6.2.1.4). Genes: sucD (FEF26_05485, A0A5R9BCC1), sucC (FEF26_05490, A0A5R9BDC3)
  succinate + ATP + CoA = succinyl-CoA + ADP + phosphate [RHEA:17661]
  GTP + succinate + CoA = succinyl-CoA + GDP + phosphate [RHEA:22120]

Sub-pathway: fumarate from succinate (eukaryal route)
Step 1 of 1: succinate dehydrogenase (EC 1.3.5.1). Genes: FEF26_02860 (A0A5R9BGF1)
  a quinone + succinate = fumarate + a quinol [RHEA:40523]

Sub-pathway: (S)-malate from fumarate
Step 1 of 1: fumarate hydratase (EC 4.2.1.2). Genes: fumC (FEF26_02690, A0A5R9BFU5)
  (S)-malate = fumarate + H2O [RHEA:12460]

Sub-pathway: oxaloacetate from (S)-malate (quinone route)
Step 1 of 1: malate dehydrogenase (quinone) (EC 1.1.5.4). Genes: mqo (FEF26_00515, A0A5R9BMX5)
  (S)-malate + a quinone = a quinol + oxaloacetate [RHEA:46012]

Sub-pathway: isocitrate from oxaloacetate
Step 1 of 2: citrate synthase (unknown stereospecificity) (EC 2.3.3.16); citrate (Si)-synthase (EC 2.3.3.1). Genes: FEF26_08585 (A0A5R9BA98), FEF26_01475 (A0A5R9BHW7)
  oxaloacetate + acetyl-CoA + H2O = citrate + CoA + H(+) [RHEA:16845]
Step 2 of 2: aconitate hydratase (EC 4.2.1.3). Genes: FEF26_06730 (A0A5R9BBD2)
  citrate = D-threo-isocitrate [RHEA:10336]
